Phosphatidylinositol phosphate biosynthesis in Capra hircus

Class: Phospholipid metabolism. Proteins placed by automatic annotation (unreviewed entries).

Member: phosphatidylinositol-4,5-bisphosphate 3-kinase (EC 2.7.1.153); phosphatidylinositol 3-kinase (EC 2.7.1.137). Genes: PIK3CD (A0A452FD07)
  a 1,2-diacyl-sn-glycero-3-phospho-(1D-myo-inositol-4,5-bisphosphate) + ATP = a 1,2-diacyl-sn-glycero-3-phospho-(1D-myo-inositol-3,4,5-trisphosphate) + ADP + H(+) [RHEA:21292]
  a 1,2-diacyl-sn-glycero-3-phospho-(1D-myo-inositol) + ATP = a 1,2-diacyl-sn-glycero-3-phospho-(1D-myo-inositol-3-phosphate) + ADP + H(+) [RHEA:12709]
  1-octadecanoyl-2-(5Z,8Z,11Z,14Z)-eicosatetraenoyl-sn-glycero-3-phospho-1D-myo-inositol 4,5-bisphosphate + ATP = 1-octadecanoyl-2-(5Z,8Z,11Z,14Z-eicosatetraenoyl)-sn-glycero-3-phospho-(1D-myo-inositol 3,4,5-triphosphate) + ADP + H(+) [RHEA:43396]
Member: phosphatidylinositol-4,5-bisphosphate 3-kinase (EC 2.7.1.153); non-specific serine/threonine protein kinase (EC 2.7.11.1); phosphatidylinositol 3-kinase (EC 2.7.1.137); phosphatidylinositol-4-phosphate 3-kinase (EC 2.7.1.154). Genes: PIK3CG (A0A452E4F8)
  a 1,2-diacyl-sn-glycero-3-phospho-(1D-myo-inositol-4,5-bisphosphate) + ATP = a 1,2-diacyl-sn-glycero-3-phospho-(1D-myo-inositol-3,4,5-trisphosphate) + ADP + H(+) [RHEA:21292]
  L-seryl-[protein] + ATP = O-phospho-L-seryl-[protein] + ADP + H(+) [RHEA:17989]
  a 1,2-diacyl-sn-glycero-3-phospho-(1D-myo-inositol) + ATP = a 1,2-diacyl-sn-glycero-3-phospho-(1D-myo-inositol-3-phosphate) + ADP + H(+) [RHEA:12709]
  a 1,2-diacyl-sn-glycero-3-phospho-(1D-myo-inositol 4-phosphate) + ATP = a 1,2-diacyl-sn-glycero-3-phospho-(1D-myo-inositol-3,4-bisphosphate) + ADP + H(+) [RHEA:18373]
Member: phosphatidylinositol-4,5-bisphosphate 3-kinase (EC 2.7.1.153); non-specific serine/threonine protein kinase (EC 2.7.11.1); phosphatidylinositol 3-kinase (EC 2.7.1.137). Genes: PIK3CA (A0A452EUC1)
  a 1,2-diacyl-sn-glycero-3-phospho-(1D-myo-inositol-4,5-bisphosphate) + ATP = a 1,2-diacyl-sn-glycero-3-phospho-(1D-myo-inositol-3,4,5-trisphosphate) + ADP + H(+) [RHEA:21292]
  L-seryl-[protein] + ATP = O-phospho-L-seryl-[protein] + ADP + H(+) [RHEA:17989]
  a 1,2-diacyl-sn-glycero-3-phospho-(1D-myo-inositol) + ATP = a 1,2-diacyl-sn-glycero-3-phospho-(1D-myo-inositol-3-phosphate) + ADP + H(+) [RHEA:12709]
  1-octadecanoyl-2-(5Z,8Z,11Z,14Z)-eicosatetraenoyl-sn-glycero-3-phospho-1D-myo-inositol 4,5-bisphosphate + ATP = 1-octadecanoyl-2-(5Z,8Z,11Z,14Z-eicosatetraenoyl)-sn-glycero-3-phospho-(1D-myo-inositol 3,4,5-triphosphate) + ADP + H(+) [RHEA:43396]
  1,2-dioctanoyl-sn-glycero-3-phospho-(1D-myo-inositol-4,5-bisphosphate) + ATP = 1,2-dioctanoyl-sn-glycero-3-phospho-(1D-myo-inositol-3,4,5-trisphosphate) + ADP + H(+) [RHEA:55632]
Member: phosphatidylinositol-4,5-bisphosphate 3-kinase (EC 2.7.1.153); non-specific serine/threonine protein kinase (EC 2.7.11.1). Genes: PIK3CB (A0A452FAR7)
  a 1,2-diacyl-sn-glycero-3-phospho-(1D-myo-inositol-4,5-bisphosphate) + ATP = a 1,2-diacyl-sn-glycero-3-phospho-(1D-myo-inositol-3,4,5-trisphosphate) + ADP + H(+) [RHEA:21292]
  L-seryl-[protein] + ATP = O-phospho-L-seryl-[protein] + ADP + H(+) [RHEA:17989]
  1-octadecanoyl-2-(5Z,8Z,11Z,14Z)-eicosatetraenoyl-sn-glycero-3-phospho-1D-myo-inositol 4,5-bisphosphate + ATP = 1-octadecanoyl-2-(5Z,8Z,11Z,14Z-eicosatetraenoyl)-sn-glycero-3-phospho-(1D-myo-inositol 3,4,5-triphosphate) + ADP + H(+) [RHEA:43396]
